# Fatty acid biosynthesis - Candidatus Nitrotoga arctica
KEGG pathway narc00061
Organism: Candidatus Nitrotoga arctica (Prokaryotes > Bacteria > Betaproteobacteria > Nitrotoga)
The steps and any description are KEGG's general ones. This genome's genes are matched to them by orthology.
Class: Metabolism > Lipid metabolism

Fatty acid biosynthesis, elongation (module M00083, complete in this genome):
1) Acetyl-[acyl-carrier protein] + Malonyl-[acyl-carrier protein] => Acetoacetyl-[acp]. Acetyl-[acyl-carrier protein] + Malonyl-[acyl-carrier protein] <=> Acetoacetyl-[acp] + CO2 + Acyl-carrier protein (R04355, EC 2.3.1.179). Catalysed by 3-oxoacyl-[acyl-carrier-protein] synthase II: fabF (NTG6680_2856).
2) Acetoacetyl-[acp] <=> (3R)-3-Hydroxybutanoyl-[acyl-carrier protein]. (3R)-3-Hydroxybutanoyl-[acyl-carrier protein] + NADP+ <=> Acetoacetyl-[acp] + NADPH + H+ (R04533, EC 1.1.1.100). Catalysed by 3-oxoacyl-[acyl-carrier protein] reductase: fabG (NTG6680_2523).
3) (3R)-3-Hydroxybutanoyl-[acyl-carrier protein] <=> But-2-enoyl-[acyl-carrier protein]. (3R)-3-Hydroxybutanoyl-[acyl-carrier protein] <=> But-2-enoyl-[acyl-carrier protein] + H2O (R04428, EC 4.2.1.59). Catalysed by 3-hydroxyacyl-[acyl-carrier-protein] dehydratase: fabZ (NTG6680_1516).
4) But-2-enoyl-[acyl-carrier protein] <=> Butyryl-[acp]. Butyryl-[acp] + NAD+ <=> But-2-enoyl-[acyl-carrier protein] + NADH + H+ (R04429, EC 1.3.1.9). Catalysed by enoyl-[acyl-carrier protein] reductase I: fabI (NTG6680_1458). Alternatively: Butyryl-[acp] + NADP+ <=> But-2-enoyl-[acyl-carrier protein] + NADPH + H+ (R04430, EC 1.3.1.10). Catalysed by enoyl-[acyl-carrier protein] reductase I: fabI.
5) Butyryl-[acp] + Malonyl-[acyl-carrier protein] => 3-Oxohexanoyl-[acp]. Butyryl-[acp] + Malonyl-[acyl-carrier protein] <=> 3-Oxohexanoyl-[acp] + CO2 + Acyl-carrier protein (R04952, EC 2.3.1.179). Catalysed by 3-oxoacyl-[acyl-carrier-protein] synthase II: fabF.
6) 3-Oxohexanoyl-[acp] <=> (3R)-3-Hydroxyhexanoyl-[acyl-carrier protein]. (3R)-3-Hydroxyhexanoyl-[acyl-carrier protein] + NADP+ <=> 3-Oxohexanoyl-[acp] + NADPH + H+ (R04953, EC 1.1.1.100). Catalysed by 3-oxoacyl-[acyl-carrier protein] reductase: fabG.
7) (3R)-3-Hydroxyhexanoyl-[acyl-carrier protein] <=> trans-Hex-2-enoyl-[acp]. (3R)-3-Hydroxyhexanoyl-[acyl-carrier protein] <=> trans-Hex-2-enoyl-[acp] + H2O (R04954, EC 4.2.1.59). Catalysed by 3-hydroxyacyl-[acyl-carrier-protein] dehydratase: fabZ.
8) trans-Hex-2-enoyl-[acp] <=> Hexanoyl-[acp]. Hexanoyl-[acp] + NAD+ <=> trans-Hex-2-enoyl-[acp] + NADH + H+ (R04955, EC 1.3.1.9). Catalysed by enoyl-[acyl-carrier protein] reductase I: fabI. Alternatively: Hexanoyl-[acp] + NADP+ <=> trans-Hex-2-enoyl-[acp] + NADPH + H+ (R04956, EC 1.3.1.10). Catalysed by enoyl-[acyl-carrier protein] reductase I: fabI.
9) Hexanoyl-[acp] + Malonyl-[acyl-carrier protein] => 3-Oxooctanoyl-[acp]. Hexanoyl-[acp] + Malonyl-[acyl-carrier protein] <=> 3-Oxooctanoyl-[acp] + CO2 + Acyl-carrier protein (R04957, EC 2.3.1.179). Catalysed by 3-oxoacyl-[acyl-carrier-protein] synthase II: fabF.
10) 3-Oxooctanoyl-[acp] <=> (3R)-3-Hydroxyoctanoyl-[acyl-carrier protein]. (3R)-3-Hydroxyoctanoyl-[acyl-carrier protein] + NADP+ <=> 3-Oxooctanoyl-[acp] + NADPH + H+ (R04536, EC 1.1.1.100). Catalysed by 3-oxoacyl-[acyl-carrier protein] reductase: fabG.
11) (3R)-3-Hydroxyoctanoyl-[acyl-carrier protein] <=> trans-Oct-2-enoyl-[acp]. (3R)-3-Hydroxyoctanoyl-[acyl-carrier protein] <=> trans-Oct-2-enoyl-[acp] + H2O (R04537, EC 4.2.1.59). Catalysed by 3-hydroxyacyl-[acyl-carrier-protein] dehydratase: fabZ.
12) trans-Oct-2-enoyl-[acp] <=> Octanoyl-[acp]. Octanoyl-[acp] + NAD+ <=> trans-Oct-2-enoyl-[acp] + NADH + H+ (R04958, EC 1.3.1.9). Catalysed by enoyl-[acyl-carrier protein] reductase I: fabI. Alternatively: Octanoyl-[acp] + NADP+ <=> trans-Oct-2-enoyl-[acp] + NADPH + H+ (R04959, EC 1.3.1.10). Catalysed by enoyl-[acyl-carrier protein] reductase I: fabI.
13) Octanoyl-[acp] + Malonyl-[acyl-carrier protein] => 3-Oxodecanoyl-[acp]. Octanoyl-[acp] + Malonyl-[acyl-carrier protein] <=> 3-Oxodecanoyl-[acp] + CO2 + Acyl-carrier protein (R04960, EC 2.3.1.179). Catalysed by 3-oxoacyl-[acyl-carrier-protein] synthase II: fabF.
14) 3-Oxodecanoyl-[acp] <=> (3R)-3-Hydroxydecanoyl-[acyl-carrier protein]. (3R)-3-Hydroxydecanoyl-[acyl-carrier protein] + NADP+ <=> 3-Oxodecanoyl-[acp] + NADPH (R04534, EC 1.1.1.100). Catalysed by 3-oxoacyl-[acyl-carrier protein] reductase: fabG.
15) (3R)-3-Hydroxydecanoyl-[acyl-carrier protein] <=> trans-Dec-2-enoyl-[acp]. (3R)-3-Hydroxydecanoyl-[acyl-carrier protein] <=> trans-Dec-2-enoyl-[acp] + H2O (R04535, EC 4.2.1.59). Catalysed by 3-hydroxyacyl-[acyl-carrier-protein] dehydratase: fabZ.
16) trans-Dec-2-enoyl-[acp] <=> Decanoyl-[acp]. Decanoyl-[acp] + NAD+ <=> trans-Dec-2-enoyl-[acp] + NADH + H+ (R04961, EC 1.3.1.9). Catalysed by enoyl-[acyl-carrier protein] reductase I: fabI. Alternatively: Decanoyl-[acp] + NADP+ <=> trans-Dec-2-enoyl-[acp] + NADPH + H+ (R04962, EC 1.3.1.10). Catalysed by enoyl-[acyl-carrier protein] reductase I: fabI.
17) Decanoyl-[acp] + Malonyl-[acyl-carrier protein] => 3-Oxododecanoyl-[acp]. Decanoyl-[acp] + Malonyl-[acyl-carrier protein] <=> 3-Oxododecanoyl-[acp] + CO2 + Acyl-carrier protein (R04963, EC 2.3.1.179). Catalysed by 3-oxoacyl-[acyl-carrier-protein] synthase II: fabF.
18) 3-Oxododecanoyl-[acp] <=> (3R)-3-Hydroxydodecanoyl-[acyl-carrier protein]. (3R)-3-Hydroxydodecanoyl-[acyl-carrier protein] + NADP+ <=> 3-Oxododecanoyl-[acp] + NADPH + H+ (R04964, EC 1.1.1.100). Catalysed by 3-oxoacyl-[acyl-carrier protein] reductase: fabG.
19) (3R)-3-Hydroxydodecanoyl-[acyl-carrier protein] <=> trans-Dodec-2-enoyl-[acp]. (3R)-3-Hydroxydodecanoyl-[acyl-carrier protein] <=> trans-Dodec-2-enoyl-[acp] + H2O (R04965, EC 4.2.1.59). Catalysed by 3-hydroxyacyl-[acyl-carrier-protein] dehydratase: fabZ.
20) trans-Dodec-2-enoyl-[acp] <=> Dodecanoyl-[acyl-carrier protein]. Dodecanoyl-[acyl-carrier protein] + NAD+ <=> trans-Dodec-2-enoyl-[acp] + NADH + H+ (R04724, EC 1.3.1.9). Catalysed by enoyl-[acyl-carrier protein] reductase I: fabI. Alternatively: Dodecanoyl-[acyl-carrier protein] + NADP+ <=> trans-Dodec-2-enoyl-[acp] + NADPH + H+ (R04725, EC 1.3.1.10). Catalysed by enoyl-[acyl-carrier protein] reductase I: fabI.
21) Dodecanoyl-[acyl-carrier protein] + Malonyl-[acyl-carrier protein] => 3-Oxotetradecanoyl-[acp]. Dodecanoyl-[acyl-carrier protein] + Malonyl-[acyl-carrier protein] <=> 3-Oxotetradecanoyl-[acp] + CO2 + Acyl-carrier protein (R04726, EC 2.3.1.179). Catalysed by 3-oxoacyl-[acyl-carrier-protein] synthase II: fabF.
22) 3-Oxotetradecanoyl-[acp] <=> (3R)-3-Hydroxytetradecanoyl-[acyl-carrier protein]. (3R)-3-Hydroxytetradecanoyl-[acyl-carrier protein] + NADP+ <=> 3-Oxotetradecanoyl-[acp] + NADPH + H+ (R04566, EC 1.1.1.100). Catalysed by 3-oxoacyl-[acyl-carrier protein] reductase: fabG.
23) (3R)-3-Hydroxytetradecanoyl-[acyl-carrier protein] <=> trans-Tetradec-2-enoyl-[acp]. (3R)-3-Hydroxytetradecanoyl-[acyl-carrier protein] <=> trans-Tetradec-2-enoyl-[acp] + H2O (R04568, EC 4.2.1.59). Catalysed by 3-hydroxyacyl-[acyl-carrier-protein] dehydratase: fabZ.
24) trans-Tetradec-2-enoyl-[acp] <=> Tetradecanoyl-[acp]. Tetradecanoyl-[acp] + NAD+ <=> trans-Tetradec-2-enoyl-[acp] + NADH + H+ (R04966, EC 1.3.1.9). Catalysed by enoyl-[acyl-carrier protein] reductase I: fabI. Alternatively: Tetradecanoyl-[acp] + NADP+ <=> trans-Tetradec-2-enoyl-[acp] + NADPH + H+ (R04967, EC 1.3.1.10). Catalysed by enoyl-[acyl-carrier protein] reductase I: fabI.
25) Tetradecanoyl-[acp] + Malonyl-[acyl-carrier protein] => 3-Oxohexadecanoyl-[acp]. Tetradecanoyl-[acp] + Malonyl-[acyl-carrier protein] <=> 3-Oxohexadecanoyl-[acp] + CO2 + Acyl-carrier protein (R04968, EC 2.3.1.179). Catalysed by 3-oxoacyl-[acyl-carrier-protein] synthase II: fabF.
26) 3-Oxohexadecanoyl-[acp] <=> (3R)-3-Hydroxypalmitoyl-[acyl-carrier protein]. (3R)-3-Hydroxypalmitoyl-[acyl-carrier protein] + NADP+ <=> 3-Oxohexadecanoyl-[acp] + NADPH + H+ (R04543, EC 1.1.1.100). Catalysed by 3-oxoacyl-[acyl-carrier protein] reductase: fabG.
27) (3R)-3-Hydroxypalmitoyl-[acyl-carrier protein] <=> trans-Hexadec-2-enoyl-[acp]. (3R)-3-Hydroxypalmitoyl-[acyl-carrier protein] <=> trans-Hexadec-2-enoyl-[acp] + H2O (R04544, EC 4.2.1.59). Catalysed by 3-hydroxyacyl-[acyl-carrier-protein] dehydratase: fabZ.
28) trans-Hexadec-2-enoyl-[acp] <=> Hexadecanoyl-[acp]. Hexadecanoyl-[acp] + NAD+ <=> trans-Hexadec-2-enoyl-[acp] + NADH + H+ (R04969, EC 1.3.1.9). Catalysed by enoyl-[acyl-carrier protein] reductase I: fabI. Alternatively: Hexadecanoyl-[acp] + NADP+ <=> trans-Hexadec-2-enoyl-[acp] + NADPH + H+ (R04970, EC 1.3.1.10). Catalysed by enoyl-[acyl-carrier protein] reductase I: fabI.

Fatty acid biosynthesis, initiation (module M00082, complete in this genome):
1) Acetyl-CoA <=> Malonyl-CoA. ATP + Acetyl-CoA + HCO3- <=> ADP + Orthophosphate + Malonyl-CoA (R00742, EC 6.4.1.2). Catalysed by acetyl-CoA carboxylase, biotin carboxylase subunit: accC (NTG6680_0105); acetyl-CoA carboxylase carboxyl transferase subunit alpha: accA (NTG6680_1671); acetyl-CoA carboxylase carboxyl transferase subunit beta: accD (NTG6680_0683); acetyl-CoA carboxylase biotin carboxyl carrier protein: accB (NTG6680_0104).
2) Malonyl-CoA => Malonyl-[acyl-carrier protein]. Malonyl-CoA + Acyl-carrier protein <=> CoA + Malonyl-[acyl-carrier protein] (R01626, EC 2.3.1.39). Catalysed by [acyl-carrier-protein] S-malonyltransferase: fabD (NTG6680_2522).
3) From the substrate of step 1: Acetyl-CoA => Acetyl-[acyl-carrier protein]. Reaction R01624. No gene is listed for this step.
4) Acetyl-[acyl-carrier protein] + Malonyl-[acyl-carrier protein] => Acetoacetyl-[acp]. Reaction R04355 (fabF), as in step 1 of module M00083.
* Alternative to steps 3-4: Acetyl-CoA + Malonyl-[acyl-carrier protein] => Acetoacetyl-[acp]. Acetyl-CoA + Malonyl-[acyl-carrier protein] <=> Acetoacetyl-[acp] + CoA + CO2 (R10707, EC 2.3.1.180). Catalysed by 3-oxoacyl-[acyl-carrier-protein] synthase III: fabH (NTG6680_2521).

Further reactions:
* Hexadecanoic acid => Palmitoyl-CoA. ATP + Hexadecanoic acid + CoA <=> AMP + Palmitoyl-CoA + Diphosphate (R01280, EC 6.2.1.3). Catalysed by long-chain-fatty-acid---CoA ligase: NTG6680_1246.
* Acyl-[acyl-carrier protein] + Malonyl-[acyl-carrier protein] => 3-Oxoacyl-[acyl-carrier protein]. Acyl-[acyl-carrier protein] + Malonyl-[acyl-carrier protein] <=> 3-Oxoacyl-[acyl-carrier protein] + CO2 + Acyl-carrier protein (R02768, EC 2.3.1.179). Catalysed by 3-oxoacyl-[acyl-carrier-protein] synthase II: fabF.
* 3-Oxoacyl-[acyl-carrier protein] <=> (3R)-3-Hydroxyacyl-[acyl-carrier protein]. (3R)-3-Hydroxyacyl-[acyl-carrier protein] + NADP+ <=> 3-Oxoacyl-[acyl-carrier protein] + NADPH + H+ (R02767, EC 1.1.1.100). Catalysed by 3-oxoacyl-[acyl-carrier protein] reductase: fabG.
* (3R)-3-Hydroxyacyl-[acyl-carrier protein] <=> trans-2,3-Dehydroacyl-[acyl-carrier protein]. (3R)-3-Hydroxyacyl-[acyl-carrier protein] <=> trans-2,3-Dehydroacyl-[acyl-carrier protein] + H2O (R10208, EC 4.2.1.59). Catalysed by 3-hydroxyacyl-[acyl-carrier-protein] dehydratase: fabZ.
* trans-2,3-Dehydroacyl-[acyl-carrier protein] <=> Acyl-[acyl-carrier protein]. Acyl-[acyl-carrier protein] + NAD+ <=> trans-2,3-Dehydroacyl-[acyl-carrier protein] + NADH + H+ (R01403, EC 1.3.1.9). Catalysed by enoyl-[acyl-carrier protein] reductase I: fabI.
* trans-2,3-Dehydroacyl-[acyl-carrier protein] <=> Acyl-[acyl-carrier protein]. Acyl-[acyl-carrier protein] + NADP+ <=> trans-2,3-Dehydroacyl-[acyl-carrier protein] + NADPH + H+ (R01404, EC 1.3.1.10). Catalysed by enoyl-[acyl-carrier protein] reductase I: fabI.
* Hexadecanoyl-[acp] + Malonyl-[acyl-carrier protein] => 3-Oxostearoyl-[acp]. Hexadecanoyl-[acp] + Malonyl-[acyl-carrier protein] <=> 3-Oxostearoyl-[acp] + Acyl-carrier protein + CO2 (R07762, EC 2.3.1.179). Catalysed by 3-oxoacyl-[acyl-carrier-protein] synthase II: fabF.
* 3-Oxostearoyl-[acp] <=> (3R)-3-Hydroxyoctadecanoyl-[acyl-carrier protein]. 3-Oxostearoyl-[acp] + NADPH + H+ <=> (3R)-3-Hydroxyoctadecanoyl-[acyl-carrier protein] + NADP+ (R07763, EC 1.1.1.100). Catalysed by 3-oxoacyl-[acyl-carrier protein] reductase: fabG.
* (3R)-3-Hydroxyoctadecanoyl-[acyl-carrier protein] <=> (2E)-Octadecenoyl-[acp]. (3R)-3-Hydroxyoctadecanoyl-[acyl-carrier protein] <=> (2E)-Octadecenoyl-[acp] + H2O (R07764, EC 2.3.1.-, 4.2.1.-). Catalysed by 3-hydroxyacyl-[acyl-carrier-protein] dehydratase: fabZ.
* (2E)-Octadecenoyl-[acp] <=> Octadecanoyl-[acyl-carrier protein]. (2E)-Octadecenoyl-[acp] + NADH + H+ <=> Octadecanoyl-[acyl-carrier protein] + NAD+ (R07765, EC 1.3.1.9). Catalysed by enoyl-[acyl-carrier protein] reductase I: fabI.
* Long-chain fatty acid => Long-chain acyl-CoA. ATP + Long-chain fatty acid + CoA <=> AMP + Diphosphate + Long-chain acyl-CoA (R00390, EC 6.2.1.3). Catalysed by long-chain-fatty-acid---CoA ligase: NTG6680_1246.

Other genes on the map:
* NTG6680_0254: Carrier domain-containing protein [K02078]
* acpP (NTG6680_2857): acyl carrier protein [K02078]

Modules complete in this genome:
* beta-Oxidation, acyl-CoA synthesis (M00086)
* Fatty acid biosynthesis, initiation (M00082)
* Fatty acid biosynthesis, elongation (M00083)
